Ether lipid metabolism - Rhodoferax sp. WC2427
KEGG pathway rhof00565
Organism: Rhodoferax sp. WC2427 (Prokaryotes > Bacteria > Betaproteobacteria > Rhodoferax)
Derived from the reference map by orthology, which does not show that the pathway is active here.
Class: Metabolism > Lipid metabolism

## Reactions
O-1-Alk-1-enyl-2-acyl-sn-glycero-3-phosphoethanolamine => 1-(1-Alkenyl)-sn-glycero-3-phosphoethanolamine. O-1-Alk-1-enyl-2-acyl-sn-glycero-3-phosphoethanolamine + H2O <=> 1-(1-Alkenyl)-sn-glycero-3-phosphoethanolamine + Carboxylate (R07379, EC 3.1.1.4). Catalysed by phospholipase A1/A2: AB3G31_01645.
O-1-Alk-1-enyl-2-acyl-sn-glycero-3-phosphoethanolamine => 1-Alkenyl-2-acylglycerol. O-1-Alk-1-enyl-2-acyl-sn-glycero-3-phosphoethanolamine + H2O <=> 1-Alkenyl-2-acylglycerol + Ethanolamine phosphate (R07381, EC 3.1.4.3). Catalysed by phospholipase C: AB3G31_13995.
1-Radyl-2-acyl-sn-glycero-3-phosphocholine => 1-Organyl-2-lyso-sn-glycero-3-phosphocholine. 1-Radyl-2-acyl-sn-glycero-3-phosphocholine + H2O <=> 1-Organyl-2-lyso-sn-glycero-3-phosphocholine + Carboxylate (R07387, EC 3.1.1.4). Catalysed by phospholipase A1/A2: AB3G31_01645.
